Organism: Micromonas commoda
Source: MapMan bin assignment (PLAZA 5.0)

Genes assigned to this bin (1):
- MCO15G252

MapMan bin: Nutrient uptake > metal homeostasis > copper > uptake transport > copper transporter (COPT)
Identifier: 25.4.3.2.1
Parent bin: Nutrient uptake > metal homeostasis > copper > uptake transport
